Pathway: Nucleotide excision repair - Leptospirillum ferriphilum ML-04
KEGG pathway lfi03420
Organism: Leptospirillum ferriphilum ML-04 (Prokaryotes > Bacteria > Nitrospirota > Leptospirillum)
The steps and any description are KEGG's general ones. This genome's genes are matched to them by orthology.
Class: Genetic Information Processing > Replication and repair

[Genes]
LFML04_2430: transcription-repair coupling factor [K03723; EC 5.6.2.4]
LFML04_0907: excinuclease ABC, A subunit [K03701]
LFML04_0377: exinuclease ABC B subunit, UvrB [K03702]
LFML04_1039: nuclease subunit of the excinuclease complex [K03703]
LFML04_1360: uvrD/rep helicase [K03657; EC 5.6.2.4]
pcrA (LFML04_2068): ATP-dependent DNA helicase, UvrD/REP family [K03657; EC 5.6.2.4]
